Target: A6KA03
Organism: Rattus norvegicus (translated from human by orthology)
Evidence: text mining, prediction, high-throughput screens or automatic expansion of pathway diagrams; not curated as such by hand
Identifier: A6KA03

Text-mined or predicted regulation:
1. Fos (Protein c-Fos) regulates transcription of A6KA03 [ENCODE-proximal, PAZAR, DoRothEA confidence D; PMID 20139302]
2. Transcription factors without a cited paper, each regulates transcription of A6KA03: A0A8I5ZMQ8, A6KC47, Egr1, Ets1, Hnf4a [PAZAR, DoRothEA confidence D]; Cebpz, Irf2, Irf3 [ReMap, DoRothEA confidence D]; E2f4 [ARACNe-GTEx, PAZAR, DoRothEA confidence D]; Nfya, Nfyb, Sp1, Sp2 [ENCODE-proximal]